Path2Models BMID000000141103: Linoleic acid metabolism
Organism: Tribolium castaneum
1 reaction and 5 genes.
The model assigns no subsystems; reactions are grouped by the KEGG pathway of their KEGG reaction, so a group may be only a fragment of its pathway. Arrows are two-way because the pipeline did not curate directions.

1. Phosphatidylcholine 2-acylhydrolase (MNXR48787_i), EC 3.1.1.4
   linoleate + 1-acylglycerophosphocholine <-> a 1,2-diacyl-sn-glycero-3-phosphocholine + H2O  (intracellular)
   Genes: LOC100141967 or LOC655133 or sPLA2D or iPLA2-VIA or GXIVsPLA2